Flavin biosynthesis

Organism: Saccharum spontaneum
Source: Plant Reactome R-SSP-1119379; GO: FAD biosynthetic process (GO:0006747)

Inferred computationally, by protein orthology, from the curated rice pathway; names of forms and residue numbers follow that pathway's proteins.

Part of: Cofactor biosyntheses

Steps in order:

Step 1. GTP cyclohydrolase II
Equation: 3 H2O + GTP → 2,5-diamino-6-(ribosylamino)-4-(3H)-pyrimidinone 5'-phosphate + PPi + HCOOH
Location: cytosol
Catalyst: Homologues of riboflavin biosynthesis protein ribAB (LOC_OS02G36340.1), GTP cyclohydrolase II activity (EC 3.5.4.25)
Where:
  2,5-diamino-6-(ribosylamino)-4-(3H)-pyrimidinone 5'-phosphate = 2,5-diamino-4-hydroxy-6-(5-phosphoribosylamino)pyrimidine
  HCOOH = formate
  Homologues of riboflavin biosynthesis protein ribAB (LOC_OS02G36340.1) = any of Sspon.04G0010000-2D, Sspon.04G0010000-1P
Leads to: step 2

Step 2. diaminohydroxyphosphoribosylaminopyrimidine deaminase
Equation: 2,5-diamino-6-(ribosylamino)-4-(3H)-pyrimidinone 5'-phosphate + H2O → 5-amino-6-(5'-phosphoribosylamino)uracil + NH3
Location: cytosol
Catalyst: Homologues of riboflavin biosynthesis protein ribD (LOC_OS03G02600.1), diaminohydroxyphosphoribosylaminopyrimidine deaminase activity (EC 3.5.4.26)
Where:
  5-amino-6-(5'-phosphoribosylamino)uracil = 5-amino-6-(5-phospho-beta-D-ribosylamino)uracil
  Homologues of riboflavin biosynthesis protein ribD (LOC_OS03G02600.1) = any of Sspon.01G0001020-1A, Sspon.01G0001020-2B
Leads to: step 3

Step 3. 5-amino-6-(5-phosphoribosylamino)uracil reductase
Equation: 5-amino-6-(5'-phosphoribosylamino)uracil + NADPH + H+ → 5-amino-6-(5'-phosphoribitylamino)uracil + NADP+
Location: cytosol
Catalyst: Homologues of riboflavin biosynthesis protein ribD (LOC_OS03G02600.1), 5-amino-6-(5-phosphoribosylamino)uracil reductase activity (EC 1.1.1.193)
Where:
  5-amino-6-(5'-phosphoribitylamino)uracil = 5-amino-6-(5-phospho-D-ribitylamino)uracil

Step 4. riboflavin synthase
Equation: 6,7-dimethyl-8-(1-D-ribityl)lumazine → 5-amino-6-ribitylamino-2,4(1H,3H)-pyrimidinedione + RIB
Location: cytosol
Catalyst: Sspon.05G0036910-1D, riboflavin synthase activity (EC 2.5.1.9)
Where:
  5-amino-6-ribitylamino-2,4(1H,3H)-pyrimidinedione = 5-amino-6-(D-ribitylamino)uracil
  RIB = riboflavin(1-)
Leads to: step 5

Step 5. riboflavin kinase
Equation: RIB + ATP → FMN + ADP
Location: cytosol
Catalyst: riboflavin kinase, riboflavin kinase activity (EC 2.7.1.26)
Where:
  riboflavin kinase = any of Homologues of haloacid dehalogenase-like hydrolase domain-containing protein 1A (LOC_OS10G32730.1), Homologues of FAD synthetase (LOC_OS03G58710.1)
  Homologues of haloacid dehalogenase-like hydrolase domain-containing protein 1A (LOC_OS10G32730.1) = any of Sspon.01G0016730-4D, Sspon.01G0016730-3C, Sspon.01G0001480-2B, Sspon.01G0016730-1A, Sspon.01G0016730-2B, Sspon.01G0043650-1B
  Homologues of FAD synthetase (LOC_OS03G58710.1) = any of Sspon.01G0030310-1A, Sspon.01G0030310-2B
Leads to: step 6

Step 6. FAD synthetase
Equation: FMN + ATP → FAD + PPi
Location: cytosol
Catalyst: Homologues of FAD synthetase (LOC_OS03G58710.1), FMN adenylyltransferase activity (EC 2.7.7.2)

Participating genes (13): Sspon.01G0001020-1A, Sspon.01G0001020-2B, Sspon.01G0001480-2B, Sspon.01G0016730-1A, Sspon.01G0016730-2B, Sspon.01G0016730-3C, Sspon.01G0016730-4D, Sspon.01G0030310-1A, Sspon.01G0030310-2B, Sspon.01G0043650-1B, Sspon.04G0010000-1P, Sspon.04G0010000-2D, Sspon.05G0036910-1D